Organism: Brachybacterium aquaticum. Proteins placed by automatic annotation (unreviewed entries).

Other members. Genes: HNR70_000391 (A0A841ABS9)

Pathway: acetoin degradation (ketone degradation) in Brachybacterium aquaticum.
